MapMan bin: Lipid metabolism > phytosterol metabolism > phytosterol glycosylation
Species: Marchantia polymorpha
Database: MapMan bin assignment (MapMan store resource 538)
Identifier: 5.5.3
Parent bin: Lipid metabolism > phytosterol metabolism
Child terms with annotated genes: Lipid metabolism > phytosterol metabolism > phytosterol glycosylation > UDP-glucose:sterol glucosyltransferase (1)

Lipid metabolism > phytosterol metabolism > phytosterol glycosylation > UDP-glucose:sterol glucosyltransferase (1):
mapoly0072s0049
